A KEGG organism pathway
Organism: Serratia liquefaciens (Prokaryotes > Bacteria > Enterobacteria > Serratia)
The steps and any description are KEGG's general ones. This genome's genes are matched to them by orthology.
Only part of this genome's gene assignments is listed here.

Reaction sequence 1:
1) beta-D-Glucose 6-phosphate => D-Glucono-1,5-lactone 6-phosphate. beta-D-Glucose 6-phosphate + NADP+ <=> D-Glucono-1,5-lactone 6-phosphate + NADPH + H+ (R02736, EC 1.1.1.363, 1.1.1.49). Catalysed by glucose-6-phosphate 1-dehydrogenase: M495_13895. Alternatively: beta-D-Glucose 6-phosphate + NAD+ <=> D-Glucono-1,5-lactone 6-phosphate + NADH + H+ (R10907, EC 1.1.1.363, 1.1.1.388). Catalysed by glucose-6-phosphate 1-dehydrogenase: M495_13895; NAD+ dependent glucose-6-phosphate dehydrogenase: M495_00425.
2) D-Glucono-1,5-lactone 6-phosphate => 6-Phospho-D-gluconate. D-Glucono-1,5-lactone 6-phosphate + H2O <=> 6-Phospho-D-gluconate (R02035, EC 3.1.1.31). Catalysed by 6-phosphogluconolactonase: M495_05930, M495_22040.
3) 6-Phospho-D-gluconate => D-Ribulose 5-phosphate. 6-Phospho-D-gluconate + NADP+ <=> D-Ribulose 5-phosphate + CO2 + NADPH + H+ (R01528, EC 1.1.1.44). Catalysed by 6-phosphogluconate dehydrogenase: M495_07585. Alternatively: 6-Phospho-D-gluconate + NAD+ <=> D-Ribulose 5-phosphate + CO2 + NADH + H+ (R10221, EC 1.1.1.343). Catalysed by 6-phosphogluconate dehydrogenase: M495_07585.
4) D-Ribulose 5-phosphate <=> D-Xylulose 5-phosphate (R01529, EC 5.1.3.1). Catalysed by ribulose-phosphate 3-epimerase: M495_23195.
5) From the product of step 3: D-Ribulose 5-phosphate <=> D-Ribose 5-phosphate. D-Ribose 5-phosphate <=> D-Ribulose 5-phosphate (R01056, EC 5.3.1.6). Catalysed by ribose 5-phosphate isomerase A: M495_20490.
6) D-Ribose 5-phosphate + D-Xylulose 5-phosphate <=> Sedoheptulose 7-phosphate + D-Glyceraldehyde 3-phosphate. Sedoheptulose 7-phosphate + D-Glyceraldehyde 3-phosphate <=> D-Ribose 5-phosphate + D-Xylulose 5-phosphate (R01641, EC 2.2.1.1). Catalysed by transketolase: M495_17945, M495_20650.
7) Sedoheptulose 7-phosphate + D-Glyceraldehyde 3-phosphate <=> D-Erythrose 4-phosphate + D-Fructose 6-phosphate (R08575, EC 2.2.1.2). Catalysed by transaldolase: M495_02800, M495_17940.
8) D-Erythrose 4-phosphate + D-Xylulose 5-phosphate <=> D-Fructose 6-phosphate + D-Glyceraldehyde 3-phosphate. D-Fructose 6-phosphate + D-Glyceraldehyde 3-phosphate <=> D-Erythrose 4-phosphate + D-Xylulose 5-phosphate (R01067, EC 2.2.1.1). Catalysed by transketolase: M495_17945, M495_20650.
9) D-Fructose 6-phosphate <=> alpha-D-Glucose 6-phosphate. alpha-D-Glucose 6-phosphate <=> D-Fructose 6-phosphate (R13199, EC 5.3.1.9). Catalysed by glucose-6-phosphate isomerase: pgi (M495_22545); glucose-6-phosphate isomerase, archaeal: M495_21495, M495_21500.
10) alpha-D-Glucose 6-phosphate <=> beta-D-Glucose 6-phosphate (R02739, EC 5.3.1.9). Catalysed by glucose-6-phosphate isomerase: pgi; glucose-6-phosphate isomerase, archaeal: M495_21495, M495_21500.

Reaction sequence 2:
1) beta-D-Glucose 6-phosphate => D-Glucono-1,5-lactone 6-phosphate. Reaction R02736 (M495_13895), as in step 1 of reaction sequence 1.
2) D-Glucono-1,5-lactone 6-phosphate => 6-Phospho-D-gluconate. Reaction R02035 (M495_05930, M495_22040), as in step 2 of reaction sequence 1.
3) 6-Phospho-D-gluconate => 2-Dehydro-3-deoxy-6-phospho-D-gluconate. 6-Phospho-D-gluconate <=> 2-Dehydro-3-deoxy-6-phospho-D-gluconate + H2O (R02036, EC 4.2.1.12). Catalysed by phosphogluconate dehydratase: M495_22680.
4) 2-Dehydro-3-deoxy-6-phospho-D-gluconate <=> D-Glyceraldehyde 3-phosphate + Pyruvate (R05605, EC 4.1.2.14). Catalysed by 2-dehydro-3-deoxyphosphogluconate aldolase / (4S)-4-hydroxy-2-oxoglutarate aldolase: M495_13890, M495_22685.

Reaction sequence 3 (genes listed for only part of it):
1) D-Ribulose 5-phosphate + Formaldehyde <=> D-arabino-Hex-3-ulose 6-phosphate. Reaction R05338.
2) D-arabino-Hex-3-ulose 6-phosphate <=> D-Fructose 6-phosphate. Reaction R05339.
3) D-Fructose 6-phosphate => D-Fructose 1,6-bisphosphate. ATP + D-Fructose 6-phosphate <=> ADP + D-Fructose 1,6-bisphosphate (R00756, EC 2.7.1.11). Catalysed by 6-phosphofructokinase 1: M495_11235, M495_24125.
4) D-Fructose 1,6-bisphosphate <=> D-Glyceraldehyde 3-phosphate. D-Fructose 1,6-bisphosphate <=> Glycerone phosphate + D-Glyceraldehyde 3-phosphate (R01068, EC 4.1.2.13). Catalysed by fructose-bisphosphate aldolase, class II: M495_04425, M495_11220, M495_20590; fructose-bisphosphate aldolase, class I: M495_18365.

Further reactions:
  D-Ribose 5-phosphate <=> 5-Phospho-alpha-D-ribose 1-diphosphate. ATP + D-Ribose 5-phosphate <=> AMP + 5-Phospho-alpha-D-ribose 1-diphosphate (R01049, EC 2.7.6.1). Catalysed by ribose-phosphate pyrophosphokinase: M495_09725.
  2-Dehydro-3-deoxy-D-gluconate => 2-Dehydro-3-deoxy-6-phospho-D-gluconate. ATP + 2-Dehydro-3-deoxy-D-gluconate <=> ADP + 2-Dehydro-3-deoxy-6-phospho-D-gluconate (R01541, EC 2.7.1.45). Catalysed by 2-dehydro-3-deoxygluconokinase: M495_00135, M495_23800.
  D-Fructose 1,6-bisphosphate => D-Fructose 6-phosphate. D-Fructose 1,6-bisphosphate + H2O <=> D-Fructose 6-phosphate + Orthophosphate (R00762, EC 3.1.3.11). Catalysed by fructose-1,6-bisphosphatase II: M495_24080; fructose-1,6-bisphosphatase I: M495_01645.
  alpha-D-Glucose 6-phosphate <=> beta-D-Fructose 6-phosphate (R02740, EC 5.3.1.9). Catalysed by glucose-6-phosphate isomerase: pgi; glucose-6-phosphate isomerase, archaeal: M495_21495, M495_21500.
  D-Gluconic acid => 6-Phospho-D-gluconate. ATP + D-Gluconic acid <=> ADP + 6-Phospho-D-gluconate (R01737, EC 2.7.1.12). Catalysed by gluconokinase: gntK (M495_22670), gntK (M495_23430).
  D-Gluconic acid <=> 2-Keto-D-gluconic acid. D-Gluconic acid + NADP+ <=> 2-Keto-D-gluconic acid + NADPH + H+ (R01739, EC 1.1.1.215). Catalysed by glyoxylate/hydroxypyruvate/2-ketogluconate reductase: M495_00125.
  D-Gluconic acid => 2-Keto-D-gluconic acid. D-Gluconic acid + FAD <=> 2-Keto-D-gluconic acid + FADH2 (R01741, EC 1.1.99.3). Catalysed by gluconate 2-dehydrogenase alpha chain: M495_09865, M495_10385; gluconate 2-dehydrogenase gamma chain: M495_09870, M495_10380; gluconate 2-dehydrogenase (acceptor) , cytochrome c subunit: M495_09860, M495_10390.
  D-Glucose => D-Glucono-1,5-lactone. D-Glucose + Quinone <=> D-Glucono-1,5-lactone + Hydroquinone (R00305, EC 1.1.5.9). Catalysed by glucose dehydrogenase: M495_11635.
  D-Glucono-1,5-lactone => D-Gluconic acid. D-Glucono-1,5-lactone + H2O <=> D-Gluconic acid (R01519, EC 3.1.1.17). Catalysed by gluconolactonase: M495_20530.
  D-Ribose <=> D-Ribose 5-phosphate. ATP + D-Ribose <=> ADP + D-Ribose 5-phosphate (R01051, EC 2.7.1.15). Catalysed by ribokinase: M495_09630, M495_24520.
  alpha-D-Ribose 1-phosphate <=> D-Ribose 5-phosphate (R01057, EC 5.4.2.2, 5.4.2.7). Catalysed by phosphoglucomutase: M495_05575; phosphopentomutase: M495_02665, M495_22640.
  2-Deoxy-D-ribose 1-phosphate <=> 2-Deoxy-D-ribose 5-phosphate (R02749, EC 5.4.2.7). Catalysed by phosphopentomutase: M495_02665, M495_22640.
  2-Deoxy-D-ribose 5-phosphate <=> D-Glyceraldehyde 3-phosphate. 2-Deoxy-D-ribose 5-phosphate <=> D-Glyceraldehyde 3-phosphate + Acetaldehyde (R01066, EC 4.1.2.4). Catalysed by deoxyribose-phosphate aldolase: M495_02655, M495_07715.
  Deoxyribose <=> 2-Deoxy-D-ribose 5-phosphate. 2-Deoxy-D-ribose 5-phosphate + ADP <=> Deoxyribose + ATP (R02750, EC 2.7.1.15). Catalysed by ribokinase: M495_09630, M495_24520.
  D-Glucose => D-Glucono-1,5-lactone. D-Glucose + Ubiquinone <=> D-Glucono-1,5-lactone + Ubiquinol (R06620, EC 1.1.5.2). Catalysed by quinoprotein glucose dehydrogenase: M495_15805.
  D-Ribose 1,5-bisphosphate => 5-Phospho-alpha-D-ribose 1-diphosphate. D-Ribose 1,5-bisphosphate + ATP <=> 5-Phospho-alpha-D-ribose 1-diphosphate + ADP (R06836, EC 2.7.4.23). Catalysed by ribose 1,5-bisphosphokinase: M495_01905.
  2-Amino-2-deoxy-D-gluconate => D-Glucosaminate-6-phosphate. 2-Amino-2-deoxy-D-gluconate + Protein N(pi)-phospho-L-histidine <=> D-Glucosaminate-6-phosphate + Protein histidine (R10407, EC 2.7.1.203). Catalysed by D-glucosaminate PTS system EIID component: M495_21505.

The pathway described above: Pentose phosphate pathway - Serratia liquefaciens
KEGG pathway slq00030
Class: Metabolism > Carbohydrate metabolism

Modules complete in this genome:
  Glucuronate degradation, glucuronate => pyruvate + glyceraldehyde-3P (M00061)
  Pentose phosphate pathway (Pentose phosphate cycle) (M00004)
  PRPP biosynthesis, ribose-5P => PRPP (M00005)
  Pentose phosphate pathway, oxidative phase, glucose-6P => ribulose-5P (M00006)
  Pentose phosphate pathway, non-oxidative phase, fructose-6P => ribose-5P (M00007)
  Entner-Doudoroff pathway, glucose-6P => glyceraldehyde-3P + pyruvate (M00008)
